Organism: Brenneria alni. Proteins placed by automatic annotation (unreviewed entries).

Sub-pathway: XMP from xanthine
Step 1 of 1: xanthine phosphoribosyltransferase (EC 2.4.2.22); hypoxanthine phosphoribosyltransferase (EC 2.4.2.8). Genes: gpt (BIY29_18220, A0A421DJA0)
  XMP + diphosphate = xanthine + 5-phospho-alpha-D-ribose 1-diphosphate [RHEA:10800]
  IMP + diphosphate = hypoxanthine + 5-phospho-alpha-D-ribose 1-diphosphate [RHEA:17973]
  GMP + diphosphate = guanine + 5-phospho-alpha-D-ribose 1-diphosphate [RHEA:25424]

Pathway: XMP biosynthesis via salvage pathway (purine metabolism) in Brenneria alni.
